Glyoxylate cycle in Corynebacterium frankenforstense DSM 45800

Class: Carbohydrate metabolism. Proteins placed by automatic annotation (unreviewed entries).

Sub-pathway: (S)-malate from isocitrate
Step 2 of 2: malate synthase (EC 2.3.3.9). Genes: glcB (CFRA_04320, A0A1L7CS14)
  glyoxylate + acetyl-CoA + H2O = (S)-malate + CoA + H(+) [RHEA:18181]
